MapMan bin: Photosynthesis > calvin cycle > ribulose-1,5-bisphosphat carboxylase/oxygenase (RuBisCo) activity
Species: Citrus clementina
Database: MapMan bin assignment (PLAZA 5.0)
Identifier: 1.2.1
Parent bin: Photosynthesis > calvin cycle
Child terms with annotated genes: Photosynthesis > calvin cycle > ribulose-1,5-bisphosphat carboxylase/oxygenase (RuBisCo) activity > RuBisCo heterodimer (3); Photosynthesis > calvin cycle > ribulose-1,5-bisphosphat carboxylase/oxygenase (RuBisCo) activity > RuBisCo assembly (12); Photosynthesis > calvin cycle > ribulose-1,5-bisphosphat carboxylase/oxygenase (RuBisCo) activity > RuBisCo regulation (6)

Photosynthesis > calvin cycle > ribulose-1,5-bisphosphat carboxylase/oxygenase (RuBisCo) activity > RuBisCo heterodimer (3):
Ciclev10023403m.g LOC18038615 LOC18055630

Photosynthesis > calvin cycle > ribulose-1,5-bisphosphat carboxylase/oxygenase (RuBisCo) activity > RuBisCo assembly (12):
Ciclev10027647m.g, LOC18035530, LOC18044040, LOC18044161, LOC18049759, LOC18050696, LOC18051685, LOC18051860, LOC18052322, LOC18054678, LOC18055162, LOC18055378

Photosynthesis > calvin cycle > ribulose-1,5-bisphosphat carboxylase/oxygenase (RuBisCo) activity > RuBisCo regulation (6):
- LOC18034662 (pentatricopeptide repeat-containing protein MRL1, chloroplastic)
- LOC18044607 (fructose-bisphosphate aldolase-lysine N-methyltransferase, chloroplastic)
- LOC18035558 (probable 2-carboxy-D-arabinitol-1-phosphatase)
- LOC18045463 (ribulose bisphosphate carboxylase/oxygenase activase, chloroplastic)
- Ciclev10013735m.g
- LOC18048469 (CBBY-like protein)
